Predicted complex ECHDC3-LDHAL6B-ZNF276
Organism: Homo sapiens
Complex Portal accession: CPX-18922

Components:
- ZNF276 (Zinc finger protein 276, UniProt Q8N554)
- ECHDC3 (Enoyl-CoA hydratase domain-containing protein 3, mitochondrial, UniProt Q96DC8)
- LDHAL6B (L-lactate dehydrogenase A-like 6B, UniProt Q9BYZ2)

hu.MAP: huMAP3_10764.1
Evidence: machine learning method evidence used in automatic assertion (ECO:0008004)